Pathway: Terpenoid backbone biosynthesis - Shewanella eurypsychrophilus
KEGG pathway seur00900
Organism: Shewanella eurypsychrophilus (Prokaryotes > Bacteria > other Gammaproteobacteria > Shewanella)
Projected from a reference pathway through KEGG orthologs, so not all of it need apply to this organism.
Class: Metabolism > Metabolism of terpenoids and polyketides

[C5 isoprenoid biosynthesis, non-mevalonate pathway (module M00096, partly present)]
Step 1: D-Glyceraldehyde 3-phosphate + Pyruvate <=> 1-Deoxy-D-xylulose 5-phosphate. Pyruvate + D-Glyceraldehyde 3-phosphate <=> 1-Deoxy-D-xylulose 5-phosphate + CO2 (R05636, EC 2.2.1.7). Catalysed by 1-deoxy-D-xylulose-5-phosphate synthase: dxs (FM038_018205).
Step 2: 1-Deoxy-D-xylulose 5-phosphate => 2-C-Methyl-D-erythritol 4-phosphate. 2-C-Methyl-D-erythritol 4-phosphate + NADP+ <=> 1-Deoxy-D-xylulose 5-phosphate + NADPH + H+ (R05688, EC 1.1.1.267). Catalysed by 1-deoxy-D-xylulose-5-phosphate reductoisomerase: ispC (FM038_016840).
Step 3: 2-C-Methyl-D-erythritol 4-phosphate => 4-(Cytidine 5'-diphospho)-2-C-methyl-D-erythritol. 2-C-Methyl-D-erythritol 4-phosphate + CTP <=> 4-(Cytidine 5'-diphospho)-2-C-methyl-D-erythritol + Diphosphate (R05633, EC 2.7.7.60). Catalysed by 2-C-methyl-D-erythritol 4-phosphate cytidylyltransferase: ispD (FM038_017890).
Step 4: 4-(Cytidine 5'-diphospho)-2-C-methyl-D-erythritol => 2-Phospho-4-(cytidine 5'-diphospho)-2-C-methyl-D-erythritol. 4-(Cytidine 5'-diphospho)-2-C-methyl-D-erythritol + ATP <=> 2-Phospho-4-(cytidine 5'-diphospho)-2-C-methyl-D-erythritol + ADP (R05634, EC 2.7.1.148). Catalysed by 4-diphosphocytidyl-2-C-methyl-D-erythritol kinase: ispE (FM038_018825).
Step 5: 2-Phospho-4-(cytidine 5'-diphospho)-2-C-methyl-D-erythritol => 2-C-Methyl-D-erythritol 2,4-cyclodiphosphate. 2-Phospho-4-(cytidine 5'-diphospho)-2-C-methyl-D-erythritol <=> 2-C-Methyl-D-erythritol 2,4-cyclodiphosphate + CMP (R05637, EC 4.6.1.12). Catalysed by 2-C-methyl-D-erythritol 2,4-cyclodiphosphate synthase: ispF (FM038_017885).
Step 6: 2-C-Methyl-D-erythritol 2,4-cyclodiphosphate => 1-Hydroxy-2-methyl-2-butenyl 4-diphosphate. 2-C-Methyl-D-erythritol 2,4-cyclodiphosphate + 2 Reduced ferredoxin <=> 1-Hydroxy-2-methyl-2-butenyl 4-diphosphate + H2O + 2 Oxidized ferredoxin (R08689, EC 1.17.7.1). Catalysed by (E)-4-hydroxy-3-methylbut-2-enyl-diphosphate synthase: ispG (FM038_016170). Alternatively: 1-Hydroxy-2-methyl-2-butenyl 4-diphosphate + H2O + Oxidized flavodoxin <=> 2-C-Methyl-D-erythritol 2,4-cyclodiphosphate + Reduced flavodoxin (R10859, EC 1.17.7.3). Catalysed by (E)-4-hydroxy-3-methylbut-2-enyl-diphosphate synthase: ispG.
Step 7: 1-Hydroxy-2-methyl-2-butenyl 4-diphosphate => Isopentenyl diphosphate. 1-Hydroxy-2-methyl-2-butenyl 4-diphosphate + 2 Reduced ferredoxin + 2 H+ <=> Isopentenyl diphosphate + 2 Oxidized ferredoxin + H2O (R05884, EC 1.17.7.4). Catalysed by 4-hydroxy-3-methylbut-2-en-1-yl diphosphate reductase: ispH (FM038_006185).
Step 8: Isopentenyl diphosphate <=> Dimethylallyl diphosphate. Reaction R01123. No gene is listed for this step.

[C10-C20 isoprenoid biosynthesis, bacteria (module M00364, partly present)]
Step 1: Dimethylallyl diphosphate + Isopentenyl diphosphate => Geranyl diphosphate. Dimethylallyl diphosphate + Isopentenyl diphosphate <=> Diphosphate + Geranyl diphosphate (R01658, EC 2.5.1.1). Catalysed by farnesyl diphosphate synthase: ispA (FM038_25885).
Step 2: Geranyl diphosphate + Isopentenyl diphosphate => trans,trans-Farnesyl diphosphate. Geranyl diphosphate + Isopentenyl diphosphate <=> Diphosphate + trans,trans-Farnesyl diphosphate (R02003, EC 2.5.1.10). Catalysed by farnesyl diphosphate synthase: ispA.
Step 3: trans,trans-Farnesyl diphosphate + Isopentenyl diphosphate => Geranylgeranyl diphosphate. Reaction R02061. No gene is listed for this step.

[Further reactions]
Acetyl-CoA <=> Acetoacetyl-CoA. 2 Acetyl-CoA <=> CoA + Acetoacetyl-CoA (R00238, EC 2.3.1.9). Catalysed by acetyl-CoA C-acetyltransferase: FM038_006915.
trans-Anhydromevalonate 5-phosphate => Isopentenyl phosphate. trans-Anhydromevalonate 5-phosphate <=> Isopentenyl phosphate + CO2 (R12895, EC 4.1.1.126). Catalysed by flavin prenyltransferase: FM038_003830.
1-Hydroxy-2-methyl-2-butenyl 4-diphosphate => Dimethylallyl diphosphate. Dimethylallyl diphosphate + 2 Oxidized ferredoxin + H2O <=> 1-Hydroxy-2-methyl-2-butenyl 4-diphosphate + 2 Reduced ferredoxin + 2 H+ (R08210, EC 1.17.7.4). Catalysed by 4-hydroxy-3-methylbut-2-en-1-yl diphosphate reductase: ispH.
trans,trans-Farnesyl diphosphate => di-trans,poly-cis-Undecaprenyl diphosphate. trans,trans-Farnesyl diphosphate + 8 Isopentenyl diphosphate <=> di-trans,poly-cis-Undecaprenyl diphosphate + 8 Diphosphate (R06447, EC 2.5.1.31). Catalysed by undecaprenyl diphosphate synthase: FM038_016850.
trans,trans-Farnesyl diphosphate => all-trans-Octaprenyl diphosphate. trans,trans-Farnesyl diphosphate + 5 Isopentenyl diphosphate <=> all-trans-Octaprenyl diphosphate + 5 Diphosphate (R09248, EC 2.5.1.90). Catalysed by octaprenyl-diphosphate synthase: ispB (FM038_004785).
